Nucleotide salvage pathway in Lactobacillus frumenti DSM 13145
Subsystem of AGORA2 Lactobacillus frumenti DSM 13145, a genome-scale metabolic model of Lactobacillus frumenti DSM 13145, version 2.01. It holds 4 reactions and 5 genes.
Reactions are grouped by the subsystem they have in other AGORA2 strains.

1. Adenine Phosphoribosyltransferase, EC 2.4.2.7, 2.4.2.8
   Adenine + 5-Phospho-alpha-D-ribose 1-diphosphate → AMP + Diphosphate  (cytoplasm)
   Genes: FD27_RS04715
   Rhea 16612; KEGG R00190; MetaNetX MNXR95482

2. Guanine Phosphoribosyltransferase, EC 2.4.2.22, 2.4.2.7, 2.4.2.8
   Guanine + 5-Phospho-alpha-D-ribose 1-diphosphate → GMP + Diphosphate  (cytoplasm)
   Genes: FD27_RS05310 or FD27_RS00425
   Rhea 25427; KEGG R01229; MetaNetX MNXR100409

3. Hypoxanthine Phosphoribosyltransferase (Hypoxanthine), EC 2.4.2.8
   Hypoxanthine + 5-Phospho-alpha-D-ribose 1-diphosphate → IMP + Diphosphate  (cytoplasm)
   Genes: FD27_RS05310 or FD27_RS00425
   Rhea 17976; KEGG R01132; MetaNetX MNXR100752

4. uracil phosphoribosyltransferase, EC 2.4.2.9
   5-Phospho-alpha-D-ribose 1-diphosphate + uracil → Diphosphate + UMP  (cytoplasm)
   Genes: (FD27_RS04265 or FD27_RS00925) and FD27_RS04265
   KEGG R00966; MetaNetX MNXR105142

Genes: FD27_RS04715, FD27_RS05310, FD27_RS00425, FD27_RS04265, FD27_RS00925